daphnetin modification

Organism: Malus domestica
Source: MdomesticaCyc enzyme list, placed on PMN pathways by enzyme name (computationally predicted pathway/genome database)

Identifier: PWY-7055
Pathway class: Coumarins Biosynthesis
Linked pathways: daphnetin -> daphnin interconversion
Expected taxonomic range: Spermatophyta
Expected taxonomic range: Spermatophyta
References: PMID 18487633, 12480941, 10403826

Summary (from the reference record of this pathway):
Simple hydroxylated and methoxylated coumarins are widely distributed in plants as well as in microorganisms and animals. Contrary to that the more complex coumarins (e.g. bicoumarins) are often highly specific for certain plant families with only limited knowledge about their metabolic scope or physiological functions. Among the estimated 1000 natural occurring coumarins so far only a minority could be linked to metabolic activities in plants such as growth and development processes, or acting as peroxyl radical scavengers [PMID 12480941] and defense agents. Daphnetin (7,8-dihydroxycoumarin), the aglycone of daphnin, has been first isolated and characterized in Hydrangea macrophylla and later on shown to be present in other plant families as well (e.g. ). Daphnetin has been reported to undergo a variety of metabolic modifications. Besides position specific glycosylation in ring position 3 ([PMID 18487633]), 4 (), 7 () and 8 ( () daphnetin was also the exclusive substrate for a O-methyltransferase forming 7-hydroxy-8-methoxycoumarin (hydrangetin) ([PMID 12480941]). Interestingly, daphnetin had also been reported as a protein kinase inhibitor ([PMID 10403826]). The fact that its methoxylation modulated the kinase inhibition and as a result influenced cold acclimation and photosystem II excitation pressure in rye ([PMID 12480941]) has been discussed as a hormone-like signaling event () which has not been reported for coumarins before.

Steps:
1. daphnetin + D-glucopyranose => daphnetin-8-glucoside + H2O (EC 2.4.1.-; RXN-13454)
   no enzyme is linked to this step in the database
2. UDP-α-D-glucose + daphnetin => UDP + 4-O- β -D-glucosyl-daphnetin + H+ (EC 2.4.1.126; RXN-13450)
   no enzyme is linked to this step in the database
3. S-adenosyl-L-methionine + daphnetin => S-adenosyl-L-homocysteine + 7-hydroxy-8-methoxycoumarin + H+ (EC 2.1.1.-; RXN-13448)
   no enzyme is linked to this step in the database
4. UDP-α-D-glucose + daphnetin => UDP + 3-O-β-D-glucosyl-daphnetin + H+ (EC 2.4.1.91; RXN-13452)
   enzyme: daphnetin 3-O-glucosyltransferase, encoded by MD05G1246700, MD09G1140700, MD09G1141100, MD09G1141200, MD09G1141300, MD09G1141500, MD09G1141600, MD09G1141700, MD09G1141800, MD09G1142000, MD17G1129500, MD17G1129700

Genes (12): MD05G1246700, MD09G1140700, MD09G1141100, MD09G1141200, MD09G1141300, MD09G1141500, MD09G1141600, MD09G1141700, MD09G1141800, MD09G1142000, MD17G1129500, MD17G1129700
